Organism: Triticum turgidum
Source: MapMan bin assignment (PLAZA 5.0)

Genes assigned to this bin (2):
- TRITD2Av1G262980
- TRITD2Bv1G225350

MapMan bin: Photosynthesis > photophosphorylation > photosystem II > photosynthetic acclimation > non-photochemical quenching (NPQ) > qH-type antenna quenching > NPQ-regulatory lipocalin (LCNP)
Identifier: 1.1.1.5.3.2.1
Parent bin: Photosynthesis > photophosphorylation > photosystem II > photosynthetic acclimation > non-photochemical quenching (NPQ) > qH-type antenna quenching
